AGORA2 Polynesia massiliensis MS3: Valine, leucine, and isoleucine metabolism
Organism: Polynesia massiliensis MS3
26 reactions and 26 genes.
Reactions are grouped by the subsystem they have in other AGORA2 strains.

- (R)-2,3-Dihydroxy-3-methylpentanoate + Nicotinamide adenine dinucleotide phosphate <-> (R)-3-Hydroxy-3-methyl-2-oxopentanoate + proton + Nicotinamide adenine dinucleotide phosphate - reduced in the cytoplasm. (R)-2,3-Dihydroxy-3-methylpentanoate:NADP+ oxidoreductase (EC 1.1.1.86), encoded by Polynesia_massiliensis_MS3.RAST.CDS.648.
- (S)-2-Aceto-2-hydroxybutanoate <-> (R)-3-Hydroxy-3-methyl-2-oxopentanoate in the cytoplasm. (S)-2-Aceto-2-hydroxybutanoate isomerase (EC 1.1.1.86, 5.4.99.3), encoded by Polynesia_massiliensis_MS3.RAST.CDS.648.
- 2 isobutyryl-CoA(4-) + O2 -> 2 2-Methylprop-2-enoyl-CoA + 2 Water in the cytoplasm. acyl-CoA dehydrogenase (Isobutiryl-CoA) (EC 1.3.8.1), encoded by Polynesia_massiliensis_MS3.RAST.CDS.223 or Polynesia_massiliensis_MS3.RAST.CDS.4982.
- (R)-2,3-Dihydroxy-3-methylbutanoate -> 3-methyl-2-oxobutanoate + Water in the cytoplasm. dihydroxy-acid dehydratase (2,3-dihydroxy-3-methylbutanoate) (EC 4.2.1.9), encoded by Polynesia_massiliensis_MS3.RAST.CDS.2965 or Polynesia_massiliensis_MS3.RAST.CDS.6696 or Polynesia_massiliensis_MS3.RAST.CDS.4282 or Polynesia_massiliensis_MS3.RAST.CDS.1334.
- 3-Carboxy-3-hydroxy-4-methylpentanoate + Coenzyme A + proton <-> 3-methyl-2-oxobutanoate + Acetyl-CoA + Water in the cytoplasm. 3-methyl-2-oxobutanoate synthase (EC 2.3.3.13, 4.1.3.12), encoded by Polynesia_massiliensis_MS3.RAST.CDS.4868 or Polynesia_massiliensis_MS3.RAST.CDS.2283.
- 2-Oxoglutarate + L-valine <-> 3-methyl-2-oxobutanoate + L-glutamate in the cytoplasm. Valine Transaminase (EC 2.6.1.42, 2.6.1.6), encoded by Polynesia_massiliensis_MS3.RAST.CDS.373.
- 2-Oxoglutarate + L-isoleucine <-> 3-methyl-2-oxopentanoate + L-glutamate in the cytoplasm. Isoleucine Transaminase (EC 2.6.1.42), encoded by Polynesia_massiliensis_MS3.RAST.CDS.373.
- 3-methyl-2-oxopentanoate + Coenzyme A + Nicotinamide adenine dinucleotide -> 2-methylbutanoyl-CoA(4-) + Carbon dioxide + Nicotinamide adenine dinucleotide - reduced in the cytoplasm. 2-oxoisovalerate dehydrogenase (acylating; 3-methyl-2-oxopentanoate) (EC 1.2.1.25), no gene assigned.
- 2 2-methylbutanoyl-CoA(4-) + O2 -> 2 2-methylcrotonoyl-CoA(4-) + 2 Water in the cytoplasm. (S)-2-methylbutanoyl-CoA:oxygen 2,3-oxidoreductase (EC 1.3.8.1), encoded by Polynesia_massiliensis_MS3.RAST.CDS.223 or Polynesia_massiliensis_MS3.RAST.CDS.4982.
- 2-Oxoglutarate + L-leucine <-> 4-methyl-2-oxopentanoate + L-glutamate in the cytoplasm. Leucine Transaminase (EC 2.6.1.42, 2.6.1.6, 2.6.1.67), encoded by Polynesia_massiliensis_MS3.RAST.CDS.373.
- 4-methyl-2-oxopentanoate + Coenzyme A + Nicotinamide adenine dinucleotide <-> Carbon dioxide + Isovaleryl-CoA + Nicotinamide adenine dinucleotide - reduced in the cytoplasm. 2-oxoisovalerate dehydrogenase (acylating; 4-methyl-2-oxopentaoate) (EC 1.2.1.25), no gene assigned.
- (R)-2,3-Dihydroxy-3-methylpentanoate -> 3-methyl-2-oxopentanoate + Water in the cytoplasm. Dihydroxy-acid dehydratase (2,3-dihydroxy-3-methylpentanoate) (EC 4.2.1.9), encoded by Polynesia_massiliensis_MS3.RAST.CDS.6696 or Polynesia_massiliensis_MS3.RAST.CDS.2965 or Polynesia_massiliensis_MS3.RAST.CDS.1334 or Polynesia_massiliensis_MS3.RAST.CDS.4282.
- 3-hydroxy-2-methylpropanoate + Nicotinamide adenine dinucleotide -> 2-methyl-3-oxopropanoate + proton + Nicotinamide adenine dinucleotide - reduced in the cytoplasm. 3 hydroxyisobutyrate dehydrogenase (EC 1.1.1.31), encoded by Polynesia_massiliensis_MS3.RAST.CDS.222 or Polynesia_massiliensis_MS3.RAST.CDS.1364.
- 2-methyl-3-oxopropanoate + Coenzyme A + Nicotinamide adenine dinucleotide -> Carbon dioxide + Nicotinamide adenine dinucleotide - reduced + Propanoyl-CoA in the cytoplasm. methylmalonate-semialdehyde dehydrogenase (EC 1.2.1.27), encoded by Polynesia_massiliensis_MS3.RAST.CDS.3618.
- 3-Carboxy-2-hydroxy-4-methylpentanoate + Nicotinamide adenine dinucleotide <-> 3-Carboxy-4-methyl-2-oxopentanoate + proton + Nicotinamide adenine dinucleotide - reduced in the cytoplasm. 3-isopropylmalate dehydrogenase (EC 1.1.1.85), encoded by Polynesia_massiliensis_MS3.RAST.CDS.6697.
- 3-Carboxy-2-hydroxy-4-methylpentanoate <-> 2-Isopropylmaleate + Water in the cytoplasm. 3-isopropylmalate dehydratase (EC 4.2.1.33), encoded by Polynesia_massiliensis_MS3.RAST.CDS.7027 or Polynesia_massiliensis_MS3.RAST.CDS.651 or Polynesia_massiliensis_MS3.RAST.CDS.650 or (Polynesia_massiliensis_MS3.RAST.CDS.650 and (Polynesia_massiliensis_MS3.RAST.CDS.651 or Polynesia_massiliensis_MS3.RAST.CDS.7027)).
- 2-Isopropylmaleate + Water <-> 3-Carboxy-3-hydroxy-4-methylpentanoate in the cytoplasm. 2-isopropylmalate hydratase (EC 4.2.1.33), encoded by Polynesia_massiliensis_MS3.RAST.CDS.7027 or Polynesia_massiliensis_MS3.RAST.CDS.651 or Polynesia_massiliensis_MS3.RAST.CDS.650 or (Polynesia_massiliensis_MS3.RAST.CDS.650 and (Polynesia_massiliensis_MS3.RAST.CDS.651 or Polynesia_massiliensis_MS3.RAST.CDS.7027)).
- (R)-2,3-Dihydroxy-3-methylbutanoate + Nicotinamide adenine dinucleotide phosphate <-> (S)-2-Acetolactate + proton + Nicotinamide adenine dinucleotide phosphate - reduced in the cytoplasm. ketol-acid reductoisomerase (2,3-dihydroxy-3-methylbutanoate) (EC 1.1.1.86), encoded by Polynesia_massiliensis_MS3.RAST.CDS.648.
- (S)-2-Acetolactate + Thiamine diphosphate <-> Hydroxy ethyl Thiamin diphosphate + Pyruvate in the cytoplasm. 2-Acetolactate pyruvate-lyase (carboxylating) (EC 2.2.1.6), encoded by (Polynesia_massiliensis_MS3.RAST.CDS.645 or Polynesia_massiliensis_MS3.RAST.CDS.3097 or Polynesia_massiliensis_MS3.RAST.CDS.6695) and (Polynesia_massiliensis_MS3.RAST.CDS.646 or Polynesia_massiliensis_MS3.RAST.CDS.3096 or Polynesia_massiliensis_MS3.RAST.CDS.647).
- 2-Oxobutanoate + Hydroxy ethyl Thiamin diphosphate <-> (S)-2-Aceto-2-hydroxybutanoate + Thiamine diphosphate in the cytoplasm. (S)-2-Aceto-2-hydroxybutanoate pyruvate-lyase (carboxylating) (EC 2.2.1.6), encoded by (Polynesia_massiliensis_MS3.RAST.CDS.646 or Polynesia_massiliensis_MS3.RAST.CDS.3096 or Polynesia_massiliensis_MS3.RAST.CDS.647) and (Polynesia_massiliensis_MS3.RAST.CDS.645 or Polynesia_massiliensis_MS3.RAST.CDS.3097 or Polynesia_massiliensis_MS3.RAST.CDS.6695).
- proton + Pyruvate + Thiamine diphosphate -> Carbon dioxide + Hydroxy ethyl Thiamin diphosphate in the cytoplasm. pyruvatethiamin diphosphate acetaldehydetransferase (EC 2.2.1.6), encoded by (Polynesia_massiliensis_MS3.RAST.CDS.3096 or Polynesia_massiliensis_MS3.RAST.CDS.647 or Polynesia_massiliensis_MS3.RAST.CDS.646) and (Polynesia_massiliensis_MS3.RAST.CDS.645 or Polynesia_massiliensis_MS3.RAST.CDS.6695 or Polynesia_massiliensis_MS3.RAST.CDS.3097).
- (S)-2-Acetolactate <-> 2-Oxo-3-hydroxyisovalerate in the cytoplasm. (S)-2-Acetolactate isomerase (EC 5.4.99.3, 1.1.1.86), encoded by Polynesia_massiliensis_MS3.RAST.CDS.648.
- (R)-2,3-Dihydroxy-3-methylbutanoate + Nicotinamide adenine dinucleotide phosphate <-> 2-Oxo-3-hydroxyisovalerate + proton + Nicotinamide adenine dinucleotide phosphate - reduced in the cytoplasm. ketol-acid reductoisomerase (2,3-dihydroxy-3-methylbutanoate) (EC 1.1.1.86), encoded by Polynesia_massiliensis_MS3.RAST.CDS.648.
- 2-methylacetoacetyl-CoA(4-) + Coenzyme A -> Acetyl-CoA + Propanoyl-CoA in the cytoplasm. 2-Methylacetyl-CoA thiolase (EC 2.3.1.16), encoded by Polynesia_massiliensis_MS3.RAST.CDS.220 or Polynesia_massiliensis_MS3.RAST.CDS.2409.
- Coenzyme A + Nicotinamide adenine dinucleotide + Propanal -> proton + Nicotinamide adenine dinucleotide - reduced + Propanoyl-CoA in the cytoplasm. methylmalonate-semialdehyde dehydrogenase (propanol) (EC 1.2.1.27), encoded by Polynesia_massiliensis_MS3.RAST.CDS.7311.
- Coenzyme A + 3-oxopropanoate + Nicotinamide adenine dinucleotide -> Acetyl-CoA + Carbon dioxide + Nicotinamide adenine dinucleotide - reduced in the cytoplasm. methylmalonate-semialdehyde dehydrogenase (malonic semialdehyde) (EC 1.2.1.27), encoded by Polynesia_massiliensis_MS3.RAST.CDS.3618.